TCA cycle IV (2-oxoglutarate decarboxylase) in Candidatus Gallimonas gallistercoris
Subsystem of SRR22360824_bin.21 (ParkinsonLab/Chicken_microbiome), a genome-scale metabolic model of Candidatus Gallimonas gallistercoris. It holds 4 reactions and 5 genes.

reaction | equation | compartment | EC | gene rule | PMID
acetyl-CoA:oxaloacetate C-acetyltransferase (thioester-hydrolysing) | H2O + Acetyl-CoA + Oxaloacetate → H+ + CoA + Citrate | cytosol | 2.3.3.3, 2.3.3.16, 2.3.3.1, 4.1.3.7 | k141_178841_3082_1925 or k141_190338_402_1583 | -
alpha-ketoglutarate decarboxylase | CO2 + Succinatesemialdehyde-thiamindiphosphateanion → H+ + TPP + 2-Oxoglutarate | cytosol | 4.1.1.71 | k141_45573_7789_8850 | -
2-Oxoglutarate carboxy-lyase | H+ + 2-Oxoglutarate → CO2 + 4-Oxobutanoate | cytosol | 4.1.1.71 | k141_179328_1578_2978 | -
menaquinone biosynthesis protein-related | H+ + 2-Oxoglutarate + Isochorismate → CO2 + Pyruvate + SHCHC | cytosol | 4.1.1.71 | k141_157253_510_2474 | -

Genes: k141_179328_1578_2978, k141_178841_3082_1925, k141_190338_402_1583, k141_45573_7789_8850, k141_157253_510_2474